# Corynebacterium argentoratense MB1

Carbohydrate-active enzymes of this genome, by CAZy family (locus or protein name [GenBank protein]).
Taxonomy ID: 42817
Lineage: cellular organisms; Bacteria; Bacillati; Actinomycetota; Actinomycetes; Mycobacteriales; Corynebacteriaceae; Corynebacterium
Glycoside Hydrolases (GH) in 11 proteins; GlycosylTransferases (GT) in 26 proteins; Carbohydrate Esterases (CE) in 4 proteins; Carbohydrate-Binding Modules (CBM) in 2 proteins

GH3 (1): ACTRLW_08960 [YAF44485.1]
GH13 (1): ACTRLW_06110 [YAF43976.1]
GH25 (1): ACTRLW_00295 [YAF42945.1]
GH32 (1): ACTRLW_03405 [YAF43494.1]
GH76 (1): ACTRLW_08770 [YAF44452.1]
GH77 (1): ACTRLW_07020 [YAF44142.1]
GHnc (3): ACTRLW_02355 [YAF43302.1]; ACTRLW_03045 [YAF43430.1]; ACTRLW_02695 [YAF43364.1]
GT2 (6): ACTRLW_00750 [YAF43022.1]; ACTRLW_00330 (Glft1) [YAF42951.1]; ACTRLW_00745 [YAF43021.1]; ACTRLW_01855 [YAF43217.1]; ACTRLW_09080 [YAF44687.1]; ACTRLW_04390 [YAF43669.1]
GT4 (6): ACTRLW_01060 [YAF43079.1]; ACTRLW_06585 [YAF44063.1]; ACTRLW_03410 (GlgA) [YAF43495.1]; ACTRLW_08995 [YAF44490.1]; ACTRLW_00870 (MshA) [YAF43044.1]; ACTRLW_05160 [YAF43806.1]
GT20 (1): ACTRLW_08410 [YAF44385.1]
GT28 (1): ACTRLW_06465 [YAF44042.1]
GT35 (1): ACTRLW_05960 (fragment) [YAF43948.1]
GT39 (1): ACTRLW_02670 [YAF43359.1]
GT51 (2): ACTRLW_09345 [YAF44548.1]; ACTRLW_00585 [YAF42991.1]
GT53 (1): ACTRLW_00300 [YAF42946.1]
GT85 (1): ACTRLW_00305 [YAF42947.1]
GT87 (2): ACTRLW_06565 [YAF44061.1]; ACTRLW_04835 [YAF43748.1]
GT89 (1): ACTRLW_09085 [YAF44505.1]
GT119 (2): ACTRLW_00155 [YAF42919.1]; ACTRLW_06470 [YAF44043.1]
GTnc (1): ACTRLW_05235 [YAF43813.1]
CE1 (2): ACTRLW_09065 [YAF44502.1]; ACTRLW_09060 [YAF44501.1]
CE14 (2): ACTRLW_03100 (McA) [YAF44622.1]; ACTRLW_03345 (MshB) [YAF43482.1]
CBM48+GH13 (2): ACTRLW_06045 (GlgX) [YAF43963.1]; ACTRLW_06115 (GlgB) [YAF43977.1]